Protein glycosylation in Hypericibacter adhaerens

Class: Protein modification. Proteins placed by automatic annotation (unreviewed entries).

Other members. Genes: FRZ61_19200 (A0A5J6MXF5), FRZ61_38560 (A0A5J6N383)
